L-serine biosynthesis in Modestobacter versicolor

Class: Amino-acid biosynthesis. Proteins placed by automatic annotation (unreviewed entries).

Sub-pathway: L-serine from 3-phospho-D-glycerate
Step 1 of 3: phosphoglycerate dehydrogenase (EC 1.1.1.95); 2-oxoglutarate reductase (EC 1.1.1.399). Genes: DMO24_11380 (A0A323V8V7)
  (2R)-3-phosphoglycerate + NAD(+) = 3-phosphooxypyruvate + NADH + H(+) [RHEA:12641]
  (R)-2-hydroxyglutarate + NAD(+) = 2-oxoglutarate + NADH + H(+) [RHEA:49612]
Step 2 of 3: phosphoserine transaminase (EC 2.6.1.52). Genes: serC (DMO24_00020, A0A323VFI2)
  O-phospho-L-serine + 2-oxoglutarate = 3-phosphooxypyruvate + L-glutamate [RHEA:14329]
  4-(phosphooxy)-L-threonine + 2-oxoglutarate = (R)-3-hydroxy-2-oxo-4-phosphooxybutanoate + L-glutamate [RHEA:16573]
Step 3 of 3: phosphoserine phosphatase (EC 3.1.3.3). Genes: serB (DMO24_03780, A0A323VV58)
  O-phospho-L-serine + H2O = L-serine + phosphate [RHEA:21208]
  O-phospho-D-serine + H2O = D-serine + phosphate [RHEA:24873]
